Proline degradation in Sellimonas intestinalis VE303-03

Genome GCF_023008365.1 (Clostridia); 1 of 2 orthologous groups present.

- AdhE, Succinate-semialdehyde dehydrogenase (COG1012; EC 1.2.1.16): K5I26_RS00195 (WP_024731881.1, 870 aa), K5I26_RS08250 (WP_024733163.1, 468 aa), K5I26_RS10890 (WP_062304184.1, 459 aa), K5I26_RS12235 (WP_024732469.1, 516 aa), K5I26_RS14220 (WP_024732112.1, 454 aa)
Not found in this genome: PutA (COG0506)
